L-valine degradation in Candidimonas nitroreducens

Class: Amino-acid degradation. Proteins placed by automatic annotation (unreviewed entries).

Member: 3-hydroxyisobutyrate dehydrogenase (EC 1.1.1.31). Genes: mmsB (CEY11_01620, A0A225N096)
  3-hydroxy-2-methylpropanoate + NAD(+) = 2-methyl-3-oxopropanoate + NADH + H(+) [RHEA:17681]
